Complex: Predicted complex DENND2B-FSTL5-KIAA1958-MAP7D3 and others
Organism: Homo sapiens
Complex Portal accession: CPX-14108

Components:
1. DENND2B (DENN domain-containing protein 2B, UniProt P78524)
2. MAP7D3 (MAP7 domain-containing protein 3, UniProt Q8IWC1)
3. FSTL5 (Follistatin-related protein 5, UniProt Q8N475)
4. KIAA1958 (Uncharacterized protein KIAA1958, UniProt Q8N8K9)
5. SIPA1 (Signal-induced proliferation-associated protein 1, UniProt Q96FS4)

hu.MAP: huMAP3_14132.1
Evidence: machine learning method evidence used in automatic assertion (ECO:0008004)